Valine, leucine and isoleucine degradation in Desmonostoc muscorum
Subsystem of Nostoc_muscorum_FACHB-395_SEED_model (elenagasl/regolith-fertilization-models), a genome-scale metabolic model of Desmonostoc muscorum. It holds 4 reactions and 5 genes.
The model file names no subsystems; reactions are grouped by the subsystem or pathway that their identifiers have in BiGG, VMH, KEGG or MetaCyc, so a group may be only a fragment of its pathway.

1. (2S,3S)-3-hydroxy-2-methylbutanoyl-CoA:NAD+ oxidoreductase, EC 1.1.1.178, 1.1.1.35
   NAD + 2-methyl-3-hydroxy-butyryl-CoA <-> NADH + H+ + 2-Methylacetoacetyl-CoA  (cytosol_0)
   Genes: (unknown gene and (fig|2692907.3.peg.5648 or fig|2692907.3.peg.9162 or fig|2692907.3.peg.669)) or (fig|2692907.3.peg.5648 or fig|2692907.3.peg.669 or fig|2692907.3.peg.9162)

2. (S)-3-Hydroxyisobutyryl-CoA hydro-lyase, EC 4.2.1.17
   H2O + Methacrylyl-CoA <-> (S)-3-Hydroxyisobutyryl-CoA  (cytosol_0)
   Genes: fig|2692907.3.peg.1405

3. (2S,3S)-3-Hydroxy-2-methylbutanoyl-CoA hydro-liase, EC 4.2.1.17
   2-methyl-3-hydroxy-butyryl-CoA <-> H2O + Tiglyl-CoA  (cytosol_0)
   Genes: fig|2692907.3.peg.1405

4. (2S)-alpha-Leucine 2,3-aminomutase, EC 5.4.3.7
   L-Leucine <-> L-beta-Leucine  (cytosol_0)
   Genes: fig|2692907.3.peg.6863